Pathway: Glycerophospholipid metabolism - Candidatus Bathyarchaeota archaeon BA2
KEGG pathway barb00564
Organism: Candidatus Bathyarchaeota archaeon BA2 (Prokaryotes > Archaea > Bathyarchaeota > unclassified Bathyarchaeota)
Derived from the reference map by orthology, which does not show that the pathway is active here.
Only part of this genome's gene assignments is listed here.
Class: Metabolism > Lipid metabolism

[Reactions]
sn-Glycero-3-phosphocholine => sn-Glycerol 3-phosphate + Choline. sn-Glycero-3-phosphocholine + H2O <=> Choline + sn-Glycerol 3-phosphate (R01030, EC 3.1.4.46). Catalysed by glycerophosphoryl diester phosphodiesterase: AOA66_0574.
Glycerone phosphate => sn-Glycerol 1-phosphate. sn-Glycerol 1-phosphate + NAD+ <=> Glycerone phosphate + NADH + H+ (R05679, EC 1.1.1.261). Catalysed by glycerol-1-phosphate dehydrogenase [NAD(P)+]: egsA (AOA66_1645).
sn-Glycerol 1-phosphate => 3-(O-Geranylgeranyl)-sn-glycerol 1-phosphate. Geranylgeranyl diphosphate + sn-Glycerol 1-phosphate <=> Diphosphate + 3-(O-Geranylgeranyl)-sn-glycerol 1-phosphate (R04158, EC 2.5.1.41). Catalysed by phosphoglycerol geranylgeranyltransferase: AOA66_1442.
3-(O-Geranylgeranyl)-sn-glycerol 1-phosphate => 2,3-Bis-(O-geranylgeranyl)-sn-glycerol 1-phosphate. Geranylgeranyl diphosphate + 3-(O-Geranylgeranyl)-sn-glycerol 1-phosphate <=> Diphosphate + 2,3-Bis-(O-geranylgeranyl)-sn-glycerol 1-phosphate (R04520, EC 2.5.1.42). Catalysed by geranylgeranylglycerol-phosphate geranylgeranyltransferase: AOA66_0405.
Glycerone phosphate => sn-Glycerol 1-phosphate. sn-Glycerol 1-phosphate + NADP+ <=> Glycerone phosphate + NADPH + H+ (R05680, EC 1.1.1.261). Catalysed by glycerol-1-phosphate dehydrogenase [NAD(P)+]: egsA.
sn-Glycero-3-phosphoethanolamine => Ethanolamine + sn-Glycerol 3-phosphate. sn-Glycero-3-phosphoethanolamine + H2O <=> Ethanolamine + sn-Glycerol 3-phosphate (R01470, EC 3.1.4.46). Catalysed by glycerophosphoryl diester phosphodiesterase: AOA66_0574.
